Vesicle trafficking > post-Golgi trafficking > vesicle tethering > Golgin-mediated tethering > golgin (CASP)
Trochodendron aralioides, MapMan bin assignment (PLAZA 5.0)

Identifier: 22.3.4.10.2
Parent bin: Vesicle trafficking > post-Golgi trafficking > vesicle tethering > Golgin-mediated tethering

Genes assigned to this bin (1):
- TAR629G1790
